# ABC transporters - Neisseria sp. KEM232
KEGG pathway nek02010
Organism: Neisseria sp. KEM232 (Prokaryotes > Bacteria > Betaproteobacteria > Neisseria)
Derived from the reference map by orthology, which does not show that the pathway is active here.
Class: Environmental Information Processing > Membrane transport

The ATP-binding cassette (ABC) transporters form one of the largest known protein families, and are widespread in bacteria, archaea, and eukaryotes. They couple ATP hydrolysis to active transport of a wide variety of substrates such as ions, sugars, lipids, sterols, peptides, proteins, and drugs. The structure of a prokaryotic ABC transporter usually consists of three components; typically two integral membrane proteins each having six transmembrane segments, two peripheral proteins that bind and hydrolyze ATP, and a periplasmic (or lipoprotein) substrate-binding protein. Many of the genes for the three components form operons as in fact observed in many bacterial and archaeal genomes. On the other hand, in a typical eukaryotic ABC transporter, the membrane spanning protein and the ATP-binding protein are fused, forming a multi-domain protein with the membrane-spanning domain (MSD) and the nucleotide-binding domain (NBD).

Interactions and regulation (reference wiring, genes placed by orthology):
  Sulfate/Thiosulfate is linked to the complex of CGZ77_03180 [cysA] + cysW + cysT + CGZ77_06480 [cysP] (relation type not given).
  Capsular polysaccharide is linked to the complex of CGZ77_00025 [kpsM] + CGZ77_00020 [kpsT] + CGZ77_00030 [kpsE] (relation type not given).
  Thiamine is linked to the complex of CGZ77_05485 [thiQ] + CGZ77_05480 [thiP] + CGZ77_05820 [thiB] (relation type not given).
  Molybdate is linked to the complex of CGZ77_03125 [modC] + modB + modA (relation type not given).
  Lipoprotein is linked to the complex of lolD + CGZ77_11335 [lolC_E_F] (relation type not given).
  Putrescine is linked to the complex of CGZ77_09200 [potI] + CGZ77_09190 [potG] + CGZ77_00710 [potF]/CGZ77_03480 [potF] + CGZ77_09195 [potH] (relation type not given).
  Lipopolysaccharide is linked to the complex of lptB + lptG + lptF (relation type not given).
  D-Methionine is linked to the complex of CGZ77_00090 [metN] + CGZ77_00085 [metI] + CGZ77_00080 [metQ] (relation type not given).
  Oligopeptide is linked to the complex of CGZ77_02685 [oppF] + CGZ77_02690 [oppC] + oppB + CGZ77_02705 [oppA] (relation type not given).
  Phospholipid is linked to the complex of CGZ77_05940 [mlaF] + CGZ77_05930 [mlaE] + CGZ77_05920 [mlaC]/CGZ77_09180 [mlaC] + mlaD + CGZ77_05915 [mlaB] (relation type not given).

Genes:
  CGZ77_06480: sulfate ABC transporter substrate-binding protein [K02048]
  cysT (CGZ77_03170): sulfate ABC transporter permease subunit CysT [K02046]
  cysW (CGZ77_03175): sulfate ABC transporter permease subunit CysW [K02047]
  CGZ77_03180: sulfate ABC transporter ATP-binding protein [K02045; EC 7.3.2.3]
  modA (CGZ77_08550): molybdate ABC transporter substrate-binding protein [K02020]
  modB (CGZ77_03130): molybdate ABC transporter permease subunit [K02018]
  CGZ77_03125: Fe3+/spermidine/putrescine ABC transporter ATP-binding protein [K02017; EC 7.3.2.5]
  CGZ77_05820: thiamine ABC transporter substrate-binding protein [K02064]
  CGZ77_05480: ABC transporter permease [K02063]
  CGZ77_05485: ABC transporter ATP-binding protein [K02062; EC 7.6.2.15]
  CGZ77_00710: polyamine ABC transporter substrate-binding protein [K11073]
  CGZ77_03480: polyamine ABC transporter substrate-binding protein [K11073]
  CGZ77_09200: polyamine ABC transporter permease [K11074]
  CGZ77_09195: putrescine/spermidine ABC transporter permease [K11075]
  CGZ77_09190: polyamine ABC transporter ATP-binding protein [K11076; EC 7.6.2.16]
  CGZ77_05920: transporter [K07323]
  CGZ77_09180: toluene tolerance protein [K07323]
  mlaD (CGZ77_05925): outer membrane lipid asymmetry maintenance protein MlaD [K02067]
  CGZ77_05930: ABC transporter permease [K02066]
  CGZ77_05915: STAS domain-containing protein [K07122]
  CGZ77_05940: ABC transporter ATP-binding protein [K02065]
  CGZ77_00080: hypothetical protein [K02073]
  CGZ77_00085: ABC transporter permease [K02072]
  CGZ77_00090: methionine ABC transporter ATP-binding protein [K02071]
  CGZ77_02705: peptide ABC transporter substrate-binding protein [K15580]
  oppB (CGZ77_02695): oligopeptide transporter permease [K15581]
  CGZ77_02690: peptide ABC transporter permease [K15582]
  CGZ77_02685: microcin ABC transporter ATP-binding protein [K10823, K15583]
  CGZ77_00030: capsule biosynthesis protein [K10107]
  CGZ77_00025: sugar ABC transporter permease [K09688]
  CGZ77_00020: ATP-binding protein [K09689; EC 7.6.2.12]
  CGZ77_11335: lipoprotein-releasing system transmembrane subunit LolC [K09808]
  lolD (CGZ77_11330): lipoprotein-releasing system ATP-binding protein LolD [K09810; EC 7.6.2.-]
  lptF (CGZ77_04660): LPS export ABC transporter permease LptF [K07091]
  lptG (CGZ77_04655): LPS export ABC transporter permease LptG [K11720]
  lptB (CGZ77_10900): ABC transporter ATP-binding protein [K06861; EC 7.5.2.5]
  CGZ77_01230: cell division protein FtsX [K09811]
  CGZ77_01235: cell division ATP-binding protein FtsE [K09812]
  msbA (CGZ77_08880): lipid A export permease/ATP-binding protein MsbA [K11085; EC 7.5.2.6]
  CGZ77_01555: type I secretion system permease/ATPase [K11004]
  CGZ77_04175: ABC transporter ATP-binding protein [K18893]
  CGZ77_07905: MacB family efflux pump subunit [K05685; EC 7.6.2.-]
  CGZ77_11370: ABC transporter ATP-binding protein [K02471]
  CGZ77_08555: ABC transporter ATP-binding protein [K02471]
  CGZ77_06765: hypothetical protein [K02471]
  CGZ77_06840: ABC transporter ATP-binding protein [K02471]

Compounds on the reference map, across all species:
Orthophosphate; L-Glutamate; D-Glucose; Heme; Manganese; Glycine; Zinc cation; L-Alanine; L-Lysine; L-Aspartate; Glutathione; Sulfate; L-Arginine; L-Glutamine; L-Serine; Copper; L-Ornithine; L-Phenylalanine; Urea; Nitrite; Sucrose; sn-Glycerol 3-phosphate; D-Fructose; Oligopeptide; Dipeptide; Choline; Glycerol; Biotin; D-Ribose; L-Leucine; Putrescine; L-Histidine; myo-Inositol; N-Acetyl-D-glucosamine; L-Proline; L-Amino acid; D-Mannose; Cobalt ion; D-Xylose; L-Valine; Cellobiose; L-Threonine; Maltose; Adenosine; Lactose; Nitrate; Taurine; Riboflavin; L-Arabinose; HCO3-; Nickel; Inosine; Uridine; Spermidine; Thiosulfate; Deoxyguanosine; D-Galacturonate; Lipopolysaccharide; Thiamine; Xylitol; Guanosine; Mannitol; L-Isoleucine; 5-Aminolevulinate; Pectate; Cytidine; Carnitine; L-Cystine; Raffinose; Erythritol; Deoxyuridine; Deoxyadenosine; Betaine; D-Sorbitol; D-Methionine; Phospholipid; Deoxycytidine; Choline sulfate; Cyclomaltodextrin; alpha,alpha-Trehalose; Orthophosphoric monoester; Hydroxyproline; Inositol 1-phosphate; 4-Trimethylammoniobutanoate; 4-Amino-5-hydroxymethyl-2-methylpyrimidine; Sodium cation; Cyanate; D-Allose; Phthalate; Xylobiose; Bacitracin; Chitobiose; Nopaline; D-Rhamnose; Xanthosine; Lipoprotein; Maltotriose; Maltodextrin; Oleandomycin; Isomaltotriose; Digalacturonate; 2-Aminoethylphosphonate; Galactose oligosaccharide; Methyl beta-D-galactoside; (E)-4-(Trimethylammonio)but-2-enoate; Octopine; Ciprofloxacin; Melibiose; Deoxyinosine; Vitamin B12; Fe(III)hydroxamate; Fe(III)dicitrate; Fe-enterobactin; Molybdate; Norfloxacin; Capsular polysaccharide; Lipo-oligosaccharide; Teichoic acid; Hemine; Sparfloxacin; Moxifloxacin; Polymyxin B; Colistin sulfate; Fe2+; Fe3+; Alkanesulfonate; Coelichelin; AI-2; Mannopine; Nickel(2+); N-Formyl-4-amino-5-aminomethyl-2-methylpyrimidine; alpha-1,5-L-Arabinobiose; alpha-1,5-L-Arabinotriose; alpha-1,5-L-Arabinotetraose; Aldotetraouronic acid; Tungstate; D-Galactofuranose; S-Methyl-L-cysteine; Maltotetraose
